Organism: Methylocystis bryophila. Proteins placed by automatic annotation (unreviewed entries).

Sub-pathway: malonyl-CoA from acetyl-CoA
Step 1 of 1: biotin carboxylase (EC 6.3.4.14). Genes: B1812_04050 (A0A1W6MSC3)
  N(6)-biotinyl-L-lysyl-[protein] + hydrogencarbonate + ATP = N(6)-carboxybiotinyl-L-lysyl-[protein] + ADP + phosphate + H(+) [RHEA:13501]
Step 1 of 1: acetyl-CoA carboxytransferase (EC 2.1.3.15). Genes: accD (B1812_11145, A0A1W6MV96), accA (B1812_16160, A0A1W6MXS3)
  N(6)-carboxybiotinyl-L-lysyl-[protein] + acetyl-CoA = N(6)-biotinyl-L-lysyl-[protein] + malonyl-CoA [RHEA:54728]

Pathway: malonyl-CoA biosynthesis (lipid metabolism) in Methylocystis bryophila.
